A KEGG organism pathway
Organism: Muntiacus reevesi (Reeves' muntjac) (Eukaryotes > Animals > Mammals > Artiodactyla)
Genes are placed on KEGG's reference pathway by orthology. The organism may not use every step.

[Reaction sequence 1]
(1) Glycine => 5-Aminolevulinate. Succinyl-CoA + Glycine <=> 5-Aminolevulinate + CoA + CO2 (R00830, EC 2.3.1.37). Catalysed by 5-aminolevulinate synthase: ALAS2 (136153786), ALAS1 (136166772).
(2) 5-Aminolevulinate => Porphobilinogen. 2 5-Aminolevulinate <=> Porphobilinogen + 2 H2O (R00036, EC 4.2.1.24). Catalysed by porphobilinogen synthase: ALAD (136176411).
(3) Porphobilinogen => Hydroxymethylbilane. 4 Porphobilinogen + H2O <=> Hydroxymethylbilane + 4 Ammonia (R00084, EC 2.5.1.61). Catalysed by hydroxymethylbilane synthase: HMBS (136174047).
(4) Hydroxymethylbilane => Uroporphyrinogen III. Hydroxymethylbilane <=> Uroporphyrinogen III + H2O (R03165, EC 4.2.1.75). Catalysed by uroporphyrinogen-III synthase: UROS (136160203).
(5) Uroporphyrinogen III => Coproporphyrinogen III. Uroporphyrinogen III <=> Coproporphyrinogen III + 4 CO2 (R03197, EC 4.1.1.37). Catalysed by uroporphyrinogen decarboxylase: UROD (136164443).
(6) Coproporphyrinogen III => Protoporphyrinogen IX. Coproporphyrinogen III + Oxygen <=> Protoporphyrinogen IX + 2 CO2 + 2 H2O (R03220, EC 1.3.3.3). Catalysed by coproporphyrinogen III oxidase: CPOX (136152394).
(7) Protoporphyrinogen IX => Protoporphyrin. Protoporphyrinogen IX + 3 Oxygen <=> Protoporphyrin + 3 Hydrogen peroxide (R03222, EC 1.3.3.4). Catalysed by protoporphyrinogen/coproporphyrinogen III oxidase: PPOX (136176621).
(8) Protoporphyrin => Heme. Protoporphyrin + Fe2+ <=> Heme + 2 H+ (R00310, EC 4.98.1.1). Catalysed by protoporphyrin/coproporphyrin ferrochelatase: FECH (136166490).

[Reaction sequence 2 (genes listed for only part of it)]
(1) L-Glutamyl-tRNA(Glu) => (S)-4-Amino-5-oxopentanoate. Reaction R04109. No gene is listed for this step.
(2) (S)-4-Amino-5-oxopentanoate => 5-Aminolevulinate. Reaction R02272. No gene is listed for this step.
(3) 5-Aminolevulinate => Porphobilinogen. Reaction R00036 (ALAD), as in step 2 of reaction sequence 1.
(4) Porphobilinogen => Hydroxymethylbilane. Reaction R00084 (HMBS), as in step 3 of reaction sequence 1.
(5) Hydroxymethylbilane => Uroporphyrinogen III. Reaction R03165 (UROS), as in step 4 of reaction sequence 1.
(6) Uroporphyrinogen III => Coproporphyrinogen III. Reaction R03197 (UROD), as in step 5 of reaction sequence 1.
(7) Coproporphyrinogen III => Coproporphyrin III. Coproporphyrinogen III + 3 Oxygen <=> Coproporphyrin III + 3 Hydrogen peroxide (R04178, EC 1.3.3.15). Catalysed by protoporphyrinogen/coproporphyrinogen III oxidase: PPOX.
(8) Coproporphyrin III => Fe-coproporphyrin III. Fe-coproporphyrin III + 2 H+ <=> Coproporphyrin III + Fe2+ (R11329, EC 4.99.1.9). Catalysed by protoporphyrin/coproporphyrin ferrochelatase: FECH.
(9) Fe-coproporphyrin III => Heme. Reaction R11522. No gene is listed for this step.

[Further reactions]
L-Glutamate => L-Glutamyl-tRNA(Glu). tRNA(Glu) + L-Glutamate + ATP <=> L-Glutamyl-tRNA(Glu) + Diphosphate + AMP (R05578, EC 6.1.1.17). Catalysed by glutamyl-tRNA synthetase: EARS2 (136160607); bifunctional glutamyl/prolyl-tRNA synthetase: EPRS1 (136169991).
Cob(II)yrinate a,c diamide => Adenosyl cobyrinate a,c diamide. 2 ATP + 2 Cob(II)yrinate a,c diamide + [Reduced NADPH---hemoprotein reductase] <=> 2 Triphosphate + 2 Adenosyl cobyrinate a,c diamide + [Oxidized NADPH---hemoprotein reductase] (R12184, EC 2.5.1.17). Catalysed by cob(I)alamin adenosyltransferase: MMAB (136145690).
Cob(I)yrinate a,c diamide => Adenosyl cobyrinate a,c diamide. Cob(I)yrinate a,c diamide + ATP <=> Adenosyl cobyrinate a,c diamide + Triphosphate (R05220, EC 2.5.1.17). Catalysed by cob(I)alamin adenosyltransferase: MMAB.
Uroporphyrinogen I => Coproporphyrinogen I. Uroporphyrinogen I <=> Coproporphyrinogen I + 4 CO2 (R04972, EC 4.1.1.37). Catalysed by uroporphyrinogen decarboxylase: UROD.
Heme <=> Biliverdin + Fe2+. Heme + 3 [Reduced NADPH---hemoprotein reductase] + 3 Oxygen <=> Biliverdin + CO + Fe2+ + 3 [Oxidized NADPH---hemoprotein reductase] + 3 H2O (R00311, EC 1.14.14.18). Catalysed by heme oxygenase 1: HMOX1 (136170469).
Fe2+ => Fe3+. Oxygen + 4 Fe2+ + 4 H+ <=> 4 Fe3+ + 2 H2O (R00078, EC 1.16.3.1). Catalysed by ferritin heavy chain: 136154421, 136154422, 136154428, 136154430, FTH1 (136169619); ceruloplasmin: CP (136173256), 136173444; ferritin light chain: 136153998, FTL (136158869); hephaestin: HEPH (136154107), HEPHL1 (136169032); ferritin, mitochondrial: FTMT (136157160); frataxin: FXN (136148599).
Biliverdin => Bilirubin. Bilirubin + NAD+ <=> Biliverdin + NADH + H+ (R02391, EC 1.3.1.24). Catalysed by biliverdin reductase: BLVRA (136170515); biliverdin reductase / flavin reductase: BLVRB (136158780).
Bilirubin => Bilirubin beta-diglucuronide. 2 UDP-glucuronate + Bilirubin <=> 2 UDP + Bilirubin beta-diglucuronide (R02389, EC 2.4.1.17). Catalysed by glucuronosyltransferase: 136152637, 136152651, 136152659, 136152689, 136164920.
Bilirubin beta-diglucuronide => D-Urobilinogen. Bilirubin beta-diglucuronide + 2 H2O + 3 Reduced acceptor <=> D-Urobilinogen + 2 D-Glucuronate + 3 Acceptor (R04979, EC 3.2.1.31). Catalysed by beta-glucuronidase: GUSB (136160727).
Biliverdin => Bilirubin. Bilirubin + NADP+ <=> Biliverdin + NADPH + H+ (R02393, EC 1.3.1.24). Catalysed by biliverdin reductase: BLVRA; biliverdin reductase / flavin reductase: BLVRB.
Heme => Cytochrome c. Cytochrome c <=> Apocytochrome c + Heme (R02480, EC 4.4.1.17). Catalysed by cytochrome c heme-lyase: HCCS (136154079).
Heme => Heme O. Heme + H2O + trans,trans-Farnesyl diphosphate <=> Heme O + Diphosphate (R07411, EC 2.5.1.141). Catalysed by heme o synthase: COX10 (136149704).
Heme O => Heme A. Heme O + H2O + 2 Acceptor <=> Heme A + 2 Reduced acceptor (R07412, EC 1.17.99.9). Catalysed by heme a synthase: COX15 (136160039).
Cob(I)alamin => Cobamide coenzyme. ATP + Cob(I)alamin <=> Triphosphate + Cobamide coenzyme (R01492, EC 2.5.1.17). Catalysed by cob(I)alamin adenosyltransferase: MMAB.
Cobinamide => Adenosyl cobinamide. ATP + Cobinamide <=> Triphosphate + Adenosyl cobinamide (R07268, EC 2.5.1.17). Catalysed by cob(I)alamin adenosyltransferase: MMAB.

The pathway described above: Porphyrin metabolism - Muntiacus reevesi (Reeves' muntjac)
KEGG pathway mree00860
Class: Metabolism > Metabolism of cofactors and vitamins

[Modules complete in this genome]
Heme biosynthesis, animals and fungi, glycine => heme (M00868)
